EMBL GEMs Hymenobacter sedentarius DG5B, a genome-scale metabolic model of Hymenobacter sedentarius DG5B: subsystems with one or two reactions
The model file names no subsystems; reactions are grouped by the subsystem or pathway that their identifiers have in BiGG, VMH, KEGG or MetaCyc, so a group may be only a fragment of its pathway.

1 2 Propanediol Catabolism
1. R Propane 1 2 diol dehydratase
   (R)-Propane-1,2-diol => H2O + Propanal  (cytosol)
2. Alcohol dehydrogenase Propanal, EC 1.1.1.202
   H+ + NADH + Propanal <=> NAD+ + 1-Propanol  (cytosol)

Ubiquinone and other terpenoid-quinone biosynthesis
1. 2 succinyl 6 hydroxy 2 4 cyclohexadiene 1 carboxylate synthase, EC 2.2.1.9, 2.5.1.64, 4.1.1.71
   2-Oxoglutarate + H+ + Isochorismate => 2-Succinyl-6-hydroxy-2,4-cyclohexadiene-1-carboxylate + CO2 + Pyruvate  (cytosol)
   Genes: WP_068193625.1

Benzoate degradation
1. 3-oxoadipyl-CoA thiolase, EC 2.3.1.174
   CoA + 3-Oxoadipyl-CoA => Acetyl-CoA + Succinyl-CoA  (cytosol)

Urea cycle and metabolism of amino groups
1. 4-Aminobutyraldehyde:NAD+ oxidoreductase, EC 1.2.1.3
   4-Aminobutanal + H2O + NADP+ => 4-Aminobutanoate + 2 H+ + NADPH  (cytosol)
   Genes: WP_068188396.1

Aminosugars metabolism
1. Phosphoacetylglucosamine mutase, EC 5.4.2.3
   N-Acetyl-D-glucosamine 6-phosphate <=> N-Acetyl-D-glucosamine 1-phosphate  (cytosol)

Carbohydrate Metabolism
1. Acetolactate decarboxylase, EC 4.1.1.5
   (S)-2-Acetolactate + H+ => CO2 + R Acetoin  (cytosol)

Fatty Acid Degradation
1. Acyl-CoA dehydrogenase (butanoyl-CoA), EC 1.3.99.2
   Crotonoyl-CoA + H+ + NADH => Butanoyl-CoA + NAD+  (cytosol)
   Genes: WP_068188849.1 or WP_068189244.1 or WP_068190980.1 or WP_068198213.1
2. Acyl-CoA dehydrogenase (hexanoyl-CoA), EC 1.3.1.44
   H+ + Trans-Hex-2-enoyl-CoA + NADH => Hexanoyl-CoA (n-C6:0CoA) + NAD+  (cytosol)
   Genes: WP_068190980.1 or WP_068198213.1

Nucleotides
1. Adenylate kinase (d form)
   DAMP + DATP <=> 2 DADP  (cytosol)
   Genes: WP_068197793.1

Coenzymes and prosthetic groups
1. 4 amino 5 hydroxymethyl 2 methylpyrimidine synthetase
   5-amino-1-(5-phospho-D-ribosyl)imidazole + H2O => 4-Amino-5-hydroxymethyl-2-methylpyrimidine + Glycolaldehyde + 0.5 O2 + Phosphate  (cytosol)
   Genes: WP_068191256.1

Purine metabolism (De novo)
1. Phosphoribosylaminoimidazole carboxylase  ATP dependent
   5-amino-1-(5-phospho-D-ribosyl)imidazole + ATP + CO2 + H2O => 5-amino-1-(5-phospho-D-ribosyl)imidazole-4-carboxylate + ADP + 2 H+ + Phosphate  (cytosol)
   Genes: WP_068198189.1 and WP_068198191.1

IMP Biosynthesis
1. Phosphoribosylaminoimidazole carboxylase, EC 4.1.1.21
   5-amino-1-(5-phospho-D-ribosyl)imidazole + CO2 <=> 5-amino-1-(5-phospho-D-ribosyl)imidazole-4-carboxylate + H+  (cytosol)
   Genes: WP_068198792.1 or (WP_068198189.1 and WP_068198191.1)

Glycerolipid metabolism
1. Alcohol dehydrogenase  glycerol  NADP, EC 1.1.1.72
   D-Glyceraldehyde + H+ + NADPH => Glycerol + NADP+  (cytosol)
   Genes: WP_068189540.1 or WP_068194535.1
2. D-Glyceraldehyde dehydrogenase, EC 1.2.1.3
   D-Glyceraldehyde + H2O + NAD+ => (R)-Glycerate + 2 H+ + NADH  (cytosol)
   Genes: WP_068188396.1 or WP_071885847.1

Redox Metabolism
1. Peroxidase (multiple substrates), EC 1.11.1.7
   Hydrogen peroxide + Methanol => Formaldehyde + 2 H2O  (cytosol)
   Genes: WP_082685043.1
2. Aldehyde dehydrogenase  formaldehyde  NAD, EC 1.2.1.46
   Formaldehyde + H2O + NAD+ => Formate + 2 H+ + NADH  (cytosol)
   Genes: WP_068188794.1 or WP_071885847.1

Tryptophan metabolism
1. Aldehyde dehydrogenase (indole-3-acetaldehyde, NAD), EC 1.2.1.3
   H2O + NAD+ + Indole 3 acetaldehyde => 2 H+ + NADH + Indole 3 acetate  (cytosol)
   Genes: WP_071885847.1
2. Tryptophan transaminase, EC 2.6.1.27
   2-Oxoglutarate + L-Tryptophan <=> L-Glutamate + Indolepyruvate  (cytosol)
   Genes: WP_068191007.1 or WP_071885900.1

beta-Alanine metabolism
1. B alanine pyruvate aminotransferase, EC 2.6.1.18
   Beta-Alanine + Pyruvate <=> L-Alanine + Malonate semialdehyde  (cytosol)

Glycine, serine and threonine metabolism
1. Betaine-aldehyde dehydrogenase, EC 1.2.1.8
   Betaine aldehyde + H2O + NAD+ => Glycine betaine + 2 H+ + NADH  (cytosol)
   Genes: WP_068198729.1
2. Glycine-cleavage complex, EC 1.4.4.2
   Glycine + H+ + Lipoylprotein => CO2 + S Aminomethyldihydrolipoylprotein  (cytosol)

Alternate Carbon and Nitrogen source, Amines and Polyamines Metabolism
1. Betaine-aldehyde dehydrogenase, EC 1.2.1.8
   Betaine aldehyde + H2O + NADP+ => Glycine betaine + 2 H+ + NADPH  (cytosol)
   Genes: WP_068198729.1

Aromatic Compound degradation
1. Benzaldehyde dehydrogenase, EC 1.2.1.29
   H2O + NAD+ + Benzaldehyde => 2 H+ + NADH + Benzoate  (cytosol)
   Genes: WP_068198729.1
2. P-cresol methylhydroxylase / 4-hydroxybenzyl alcohol dehydrogenase(membrane bound, enzyme)
   Menaquinone 8 [cytosol] + 4-Hydroxy-benzyl alcohol [periplasm] => Menaquinol 8 [cytosol] + 4-Hydroxybenzaldehyde [periplasm]

Other Amino Acid Metabolism
1. Choline dehydrogenase, EC 1.1.1.1
   Choline + NAD+ => Betaine aldehyde + H+ + NADH  (cytosol)
2. G glutamyltransferase, EC 2.3.2.2
   L-Alanine + Reduced glutathione => Cys-Gly + 5 L Glutamyl L alanine  (cytosol)
   Genes: WP_068198512.1

cyanophycin metabolism
1. Cyanophycinase
   2 H2O + Cyanophycin (multi-Larginyl-poli [L--aspartic acid]) polimer (n+2) => L-Arginine + L-Aspartate + Cyanophycin (multi-Larginyl-poli [L--aspartic acid]) polimer (n)  (cytosol)
   Genes: WP_068188595.1
2. Cyanophycin sinthetase
   L-Arginine + L-Aspartate + 2 ATP + Cyanophycin (multi-Larginyl-poli [L--aspartic acid]) polimer (n) => 2 ADP + 2 H+ + 2 Phosphate + Cyanophycin (multi-Larginyl-poli [L--aspartic acid]) polimer (n+2)  (cytosol)
   Genes: WP_068192994.1

Purine metabolism
1. Deoxyadenosine kinase, EC 2.7.1.76
   ATP + Deoxyadenosine => ADP + DAMP + H+  (cytosol)
   Genes: WP_068197508.1

Lysine biosynthesis
1. Dihydrodipicolinate reductase (NADH) reversible, EC 1.3.1.26
   2,3-Dihydrodipicolinate + H+ + NADH <=> NAD+ + 2,3,4,5-Tetrahydrodipicolinate  (cytosol)
   Genes: WP_068193022.1

Folate biosynthesis
1. Dihydroneopterin aldolase
   Dihydroneopterin => Glycolaldehyde + 2 Amino 4 hydroxy 6 hydroxymethyl 7 8 dihydropteridine  (cytosol)
   Genes: WP_068192583.1
2. PABB, EC 2.6.1.85
   Chorismate + Ammonium => 4-amino-4-deoxychorismate + H2O  (cytosol)
   Genes: WP_099092946.1

UTP/CTP de novo Synthesis
1. DHORD3, EC 1.3.3.1
   (S)-Dihydroorotate + Menaquinone 6 <=> Orotate + Menaquinol 6  (cytosol)
   Genes: WP_068198194.1

Fatty acid activation
1. Fatty acid  CoA ligase  hexadecanoate, EC 6.2.1.3
   ATP + CoA + Hexadecanoate (n-C16:0) => AMP + Palmitoyl-CoA (n-C16:0CoA) + Diphosphate  (cytosol)
   Genes: WP_068189263.1

Methane metabolism
1. Formate dehydrogenase, EC 1.2.1.2
   Formate + NAD+ => CO2 + NADH  (cytosol)
   Genes: WP_068191361.1 and WP_068191366.1

Wood Ljungadhl Pathway
1. Formate Dehydrogenase(Ferredoxin dependent)
   CO2 + H+ + Ferredoxin (reduced form 4:2) => Formate + Ferredoxin (oxidized form 4:2)  (cytosol)
   Genes: WP_068197246.1

Energy Metabolism
1. Quinon:iron(III) oxidoreductase
   2 Fe3+ [extracellular space] + Ubiquinol [cytosol] => 2 Fe2+ [extracellular space] + 2 H+ [extracellular space] + Ubiquinone [cytosol]
2. NADH dehydrogenase
   3 H+ [cytosol] + NADH [cytosol] + Ubiquinone [cytosol] => NAD+ [cytosol] + 2 H+ [extracellular space] + Ubiquinol [cytosol]
   Genes: WP_068188953.1

Glycolysis
1. GADktpp, EC 1.1.99.3
   FAD [cytosol] + D-Gluconate [periplasm] <=> FADH2 [cytosol] + 2-Dehydro-D-gluconate [periplasm]
   Genes: WP_068192072.1 and WP_068195854.1

Galactose metabolism
1. Galactose 1 phosphate uridylyltransferase, EC 2.7.7.64
   Alpha-D-Galactose 1-phosphate + H+ + UTP <=> Diphosphate + UDPgalactose  (cytosol)
   Genes: WP_068197280.1
2. Raffinose galactohydrolase, EC 3.2.1.22
   H2O + Raffinose => D-Galactose + Sucrose  (cytosol)
   Genes: WP_099092926.1

One carbon pool by folate
1. Glycine cleavage complex, EC 2.1.2.10
   5,6,7,8-Tetrahydrofolate + S Aminomethyldihydrolipoylprotein => 5,10-Methylenetetrahydrofolate + Ammonium + Dihydrolipolprotein  (cytosol)
   Genes: WP_068198482.1 or (WP_068190788.1 and WP_068198482.1)

Membrane Metabolism
1. GGLUCT2
   5 L Glutamyl L alanine => L-Alanine + 5-Oxoproline  (cytosol)

Glucan Metabolism
1. Glucan hydrolysis by beta-1,4- and beta-1,3 glucosidase
   3 H2O + Beta-1,3/1,4-glucan (Barley, n=4, Glc beta1->3,4 Glc) => 4 D-Glucose  (cytosol)
   Genes: WP_068191289.1 or WP_082685160.1
2. Glucan hydrolysis by beta-1,4- and beta-1,3 glucosidase
   5 H2O + Beta-1,3/1,4-glucan (Barley, n=6, Glc beta1->3,4 Glc) => 6 D-Glucose  (cytosol)
   Genes: WP_068191289.1 or WP_082685160.1

Glyoxylate Metabolism
1. Glycerate kinase, EC 2.7.1.31
   ATP + (R)-Glycerate => 3-Phospho-D-glycerate + ADP + H+  (cytosol)
   Genes: WP_068191351.1

Glycogen Metabolism
1. Glycogen hydrolysis by samylases
   1124 H2O + Glycogen (n=1500 repeat units) (glc alpha 1,4/6 glc) => 750 D-Glucose + 375 Maltose  (extracellular space)
   Genes: WP_068189972.1

Glutathione metabolism
1. Glutathione peridoxase, EC 1.11.1.9
   2 Reduced glutathione + Hydrogen peroxide => Oxidized glutathione + 2 H2O  (cytosol)
   Genes: WP_068193412.1
2. 5-Oxoproline amidohydrolase (ATP-hydrolysing) (ir), EC 3.5.2.9
   ATP + 2 H2O + 5-Oxoproline => ADP + L-Glutamate + H+ + Phosphate  (cytosol)

Citrate cycle (TCA cycle)
1. Isocitrate dehydrogenase (NAD), EC 1.1.1.41
   Isocitrate + NAD+ <=> 2-Oxoglutarate + CO2 + NADH  (cytosol)
   Genes: WP_068190264.1

Laminarine Metabolism
1. Laminaribiase
   H2O + Laminaribiose => 2 D-Glucose  (cytosol)
   Genes: WP_082685160.1
2. Laminarinase (extracellular)
   14 H2O + Laminarin (n=30 repeat units, beta -1,3 glc) => 15 Laminaribiose  (extracellular space)
   Genes: WP_068191289.1

Terpenoid backbone biosynthesis
1. 2C-methyl-D-erythritol 2,4 cyclodiphosphate dehydratase
   2-C-methyl-D-erythritol 2,4-cyclodiphosphate + NADPH => 1-hydroxy-2-methyl-2-(E)-butenyl 4-diphosphate + H2O + NADP+  (cytosol)
   Genes: WP_068195292.1

Inositol Metabolism
1. Methylmalonate-semialdehyde dehydrogenase (malonic semialdehyde), EC 1.2.1.27
   CoA + Malonate semialdehyde + NAD+ => Acetyl-CoA + CO2 + NADH  (cytosol)
   Genes: WP_099092897.1

Nicotinate and nicotinamide metabolism
1. NAPRTase, EC 2.4.2.11
   H+ + Nicotinate + 5-Phospho-alpha-D-ribose 1-diphosphate => Nicotinate D-ribonucleotide + Diphosphate  (cytosol)
   Genes: WP_068192000.1

Other
1. Ammomnium proton dissociation
   H+ + Ammonia <=> Ammonium  (cytosol)
   Genes: none (spontaneous)

Biomass and maintenance functions
1. Nucleoside-triphosphatase (ATP), EC 3.6.4.9
   ATP + H2O => ADP + H+ + Phosphate  (cytosol)
   Genes: WP_068189719.1 or WP_068196183.1 or WP_068198598.1
2. ATP maintenance requirement, EC 3.6.1.15, 3.6.1.3, 3.6.1.5
   ATP + H2O => ADP + H+ + Phosphate  (cytosol)
   Genes: none (spontaneous)

Arabinogalactan biosynthesis
1. Rhamnosyltransferase (LPS O16 antigen biosynthesis)
   DTDP-L-rhamnose + Undecaprenyl diphospho N-acetyl-glucosamine => DTDP + H+ + Rhamanosyl-N-acetylglucosamyl-undecaprenyl diphosphate  (cytosol)
   Genes: WP_068196204.1

Respiration
1. Polyphosphate kinase
   ATP + Diphosphate => ADP + Inorganic triphosphate  (cytosol)
   Genes: WP_068189637.1 or WP_068197324.1
2. Polyphosphate kinase
   ATP + Phosphate => ADP + Diphosphate  (cytosol)
   Genes: WP_068189637.1 or WP_068197324.1

Vitamin B6 metabolism
1. Pyridoxine oxidase, EC 1.4.3.5
   O2 + Pyridoxine => Hydrogen peroxide + Pyridoxal  (cytosol)
   Genes: WP_068190064.1 or WP_068195054.1

Pyridoxine Metabolism
1. Pyridoxal oxidase, EC 1.4.3.5
   2 Hydrogen peroxide + Pyridoxamine => 2 H2O + Ammonium + 0.5 O2 + Pyridoxal  (cytosol)
   Genes: WP_068195054.1

Alternate Carbon source
1. Raffinose hydrolase, EC 3.2.1.26
   H2O + Raffinose => D-Fructose + Melibiose  (periplasm)

Fructose and mannose metabolism
1. L-rhamnose transport via proton symport
   H+ [extracellular space] + L-Rhamnose [extracellular space] => H+ [cytosol] + L-Rhamnose [cytosol]
   Genes: WP_068192250.1

Sulfur Cysteine and methionine metabolism
1. Ferredoxin-sulfite reductase, EC 1.8.7.1
   8 H+ + Sulfite + 6 Reduced ferredoxin => 3 H2O + Hydrogen sulfide + 6 Oxidized ferredoxin  (cytosol)

Lipopolysaccharide biosynthesis
1. DTDP-4-dehydrorhamnose reductase, EC 1.1.1.133
   DTDP-L-rhamnose + NADP+ <=> DTDP-4-dehydro-6-deoxy-L-mannose + H+ + NADPH  (cytosol)
   Genes: WP_068188410.1

Cofactor and Prosthetic Group Metabolism
1. Hydrogen peroxide reductase (thioredoxin), EC 1.11.1.16
   Hydrogen peroxide + Reduced thioredoxin => 2 H2O + Oxidized thioredoxin  (cytosol)
   Genes: WP_068192441.1 and WP_068197381.1